AGORA2 Eggerthella lenta W1BHI6: Aminosugar metabolism
Organism: Eggerthella lenta W1BHI6
15 reactions and 36 genes.

- N-Acyl-D-mannosamine 6-phosphate <-> N-Acyl-D-glucosamine 6-phosphate in the cytosol. N-Acyl-D-glucosamine 6-phosphate 2-epimerase, encoded by Eggerthella_lenta_W1BHI6.CDS.2155 or Eggerthella_lenta_W1BHI6.CDS.2155_CDS.
- N-acetyl-D-mannosamine 6-phosphate(2-) <-> N-acetyl-D-glucosamine 6-phosphate(2-) in the cytosol. N-acetylmannosamine 6-phosphate epimerase (EC 5.1.3.9), encoded by (Eggerthella_lenta_W1BHI6.CDS.1499 or Eggerthella_lenta_W1BHI6.CDS.1499_CDS) or (Eggerthella_lenta_W1BHI6.CDS.2155 or Eggerthella_lenta_W1BHI6.CDS.2155_CDS).
- N-acetyl-D-glucosamine 6-phosphate(2-) + H2O -> Acetate + D-Glucosamine 6-phosphate in the cytosol. N-Acetylglucosamine-6-Phosphate Deacetylase (EC 3.5.1.25), encoded by Eggerthella_lenta_W1BHI6.CDS.1501 or Eggerthella_lenta_W1BHI6.CDS.1501_CDS.
- D-Glucosamine 6-phosphate + H2O -> D-Fructose 6-phosphate + Ammonium in the cytosol. Glucosamine-6-Phosphate Deaminase (EC 3.5.99.6), encoded by Eggerthella_lenta_W1BHI6.CDS.1502 or Eggerthella_lenta_W1BHI6.CDS.1502_CDS.
- D-Fructose 6-phosphate + L-glutamine -> D-Glucosamine 6-phosphate + L-glutamate in the cytosol. Glutamine-Fructose-6-Phosphate Transaminase (EC 2.6.1.16), encoded by (Eggerthella_lenta_W1BHI6.CDS.2801 or Eggerthella_lenta_W1BHI6.CDS.2801_CDS) or (Eggerthella_lenta_W1BHI6.CDS.342_CDS or Eggerthella_lenta_W1BHI6.CDS.342).
- UDP-glucosamine <-> UDP-galactosamine in the cytosol. UDPglucosamine 4-epimerase, encoded by Eggerthella_lenta_W1BHI6.CDS.2966_CDS or Eggerthella_lenta_W1BHI6.CDS.1088_CDS or Eggerthella_lenta_W1BHI6.CDS.2388_CDS or Eggerthella_lenta_W1BHI6.CDS.2388 or Eggerthella_lenta_W1BHI6.CDS.2966 or Eggerthella_lenta_W1BHI6.CDS.1088.
- N-Acetyl-D-glucosamine 1-phosphate + H+ + UTP -> Diphosphate + UDP-N-acetyl-alpha-D-glucosamine(2-) in the cytosol. UDP-N-Acetylglucosamine Diphosphorylase (EC 2.7.7.23), encoded by (Eggerthella_lenta_W1BHI6.CDS.1219 or Eggerthella_lenta_W1BHI6.CDS.1219_CDS) and (Eggerthella_lenta_W1BHI6.CDS.1219_CDS or Eggerthella_lenta_W1BHI6.CDS.1219).
- UDP-N-acetyl-alpha-D-glucosamine(2-) <-> UDP-N-acetyl-D-mannosamine in the cytosol. UDP-N-acetylglucosamine 2-epimerase (EC 5.1.3.14), encoded by Eggerthella_lenta_W1BHI6.CDS.622_CDS or Eggerthella_lenta_W1BHI6.CDS.578_CDS or Eggerthella_lenta_W1BHI6.CDS.622 or Eggerthella_lenta_W1BHI6.CDS.578.
- UDP-N-acetyl-D-mannosamine + Undecaprenyl diphospho N-acetyl-glucosamine <-> N-Acetyl-beta-D-mannosaminyl-1,4-N-acetyl-D- glucosaminyldiphosphoundecaprenol + H+ + UDP in the cytosol. beta-1,4-N-acetylmannosaminyltransferase (EC 2.4.1.187), no gene assigned.
- H2O + UDP-N-acetyl-alpha-D-glucosamine(2-) <-> N-acetyl-D-mannosamine + H+ + UDP in the cytosol. UDP-N-acetyl-D-glucosamine 2-epimerase (Hydrolysis) (EC 3.2.1.183, 5.1.3.14, 5.1.3.7), encoded by Eggerthella_lenta_W1BHI6.CDS.622 or Eggerthella_lenta_W1BHI6.CDS.578_CDS or Eggerthella_lenta_W1BHI6.CDS.578 or Eggerthella_lenta_W1BHI6.CDS.622_CDS.
- N-acetyl-D-mannosamine + H2O + Phosphoenolpyruvate -> N-acetylneuraminate + phosphate in the cytosol. N-acetylneuraminate synthase (EC 2.5.1.56, 4.1.3.19), encoded by Eggerthella_lenta_W1BHI6.CDS.2376_CDS or Eggerthella_lenta_W1BHI6.CDS.2173_CDS or Eggerthella_lenta_W1BHI6.CDS.2173 or Eggerthella_lenta_W1BHI6.CDS.2376.
- N-acetylneuraminate + CTP -> CMP-N-acetyl-beta-neuraminate(2-) + Diphosphate in the cytosol. CMP Sialic Acid Synthase (EC 2.7.7.43), encoded by Eggerthella_lenta_W1BHI6.CDS.2174 or Eggerthella_lenta_W1BHI6.CDS.2174_CDS or Eggerthella_lenta_W1BHI6.CDS.2377 or Eggerthella_lenta_W1BHI6.CDS.2377_CDS.
- UDP-N-acetyl-alpha-D-glucosamine(2-) <-> UDP-N-acetyl-D-galactosamine(2-) in the cytosol. UDP-N-Acetylglucosamine 4-Epimerase (EC 5.1.3.7), encoded by Eggerthella_lenta_W1BHI6.CDS.2388 or Eggerthella_lenta_W1BHI6.CDS.2388_CDS or Eggerthella_lenta_W1BHI6.CDS.2966 or Eggerthella_lenta_W1BHI6.CDS.1088 or Eggerthella_lenta_W1BHI6.CDS.1088_CDS or Eggerthella_lenta_W1BHI6.CDS.2966_CDS.
- Phosphoenolpyruvate + UDP-N-acetyl-alpha-D-glucosamine(2-) <-> phosphate + UDP-N-acetyl-3-O-(1-carboxyvinyl)-D-glucosamine in the cytosol. UDP-N-acetylglucosamine 1-carboxyvinyltransferase (EC 2.5.1.7), encoded by Eggerthella_lenta_W1BHI6.CDS.2295_CDS or Eggerthella_lenta_W1BHI6.CDS.2295.
- UDP-D-galactose(2-) -> UDP-D-galacto-1,4-furanose in the cytosol. UDPgalactopyranose mutase (EC 5.4.99.9), encoded by Eggerthella_lenta_W1BHI6.CDS.437 or Eggerthella_lenta_W1BHI6.CDS.437_CDS.

Genes: Eggerthella_lenta_W1BHI6.CDS.2376_CDS, Eggerthella_lenta_W1BHI6.CDS.2173_CDS, Eggerthella_lenta_W1BHI6.CDS.2173, Eggerthella_lenta_W1BHI6.CDS.2376, Eggerthella_lenta_W1BHI6.CDS.1501, Eggerthella_lenta_W1BHI6.CDS.1501_CDS, Eggerthella_lenta_W1BHI6.CDS.2155, Eggerthella_lenta_W1BHI6.CDS.2155_CDS, Eggerthella_lenta_W1BHI6.CDS.1499, Eggerthella_lenta_W1BHI6.CDS.1499_CDS, Eggerthella_lenta_W1BHI6.CDS.2174, Eggerthella_lenta_W1BHI6.CDS.2174_CDS, Eggerthella_lenta_W1BHI6.CDS.2377, Eggerthella_lenta_W1BHI6.CDS.2377_CDS, Eggerthella_lenta_W1BHI6.CDS.2966_CDS, Eggerthella_lenta_W1BHI6.CDS.1088_CDS, Eggerthella_lenta_W1BHI6.CDS.2388_CDS, Eggerthella_lenta_W1BHI6.CDS.2388, Eggerthella_lenta_W1BHI6.CDS.2966, Eggerthella_lenta_W1BHI6.CDS.1088, Eggerthella_lenta_W1BHI6.CDS.1502, Eggerthella_lenta_W1BHI6.CDS.1502_CDS, Eggerthella_lenta_W1BHI6.CDS.2801, Eggerthella_lenta_W1BHI6.CDS.2801_CDS, Eggerthella_lenta_W1BHI6.CDS.342_CDS, Eggerthella_lenta_W1BHI6.CDS.342, Eggerthella_lenta_W1BHI6.CDS.622_CDS, Eggerthella_lenta_W1BHI6.CDS.578_CDS, Eggerthella_lenta_W1BHI6.CDS.622, Eggerthella_lenta_W1BHI6.CDS.578, Eggerthella_lenta_W1BHI6.CDS.2295_CDS, Eggerthella_lenta_W1BHI6.CDS.2295, Eggerthella_lenta_W1BHI6.CDS.1219, Eggerthella_lenta_W1BHI6.CDS.1219_CDS, Eggerthella_lenta_W1BHI6.CDS.437, Eggerthella_lenta_W1BHI6.CDS.437_CDS